# Nutrient uptake > metal homeostasis > reduction-based strategy uptake

Organism: Cenchrus purpureus
Source: MapMan bin assignment (PLAZA 5.0)

Nutrient uptake > metal homeostasis > reduction-based strategy uptake > metal ion-chelate reductase (FRO) (2):
GWHGAORA061788 GWHGAORA022838

Identifier: 25.4.1
Parent bin: Nutrient uptake > metal homeostasis
Child terms with annotated genes: Nutrient uptake > metal homeostasis > reduction-based strategy uptake > metal ion-chelate reductase (FRO) (2)
